Fatty acid beta-oxidation in Paracoccus jeotgali

Class: Lipid metabolism. Proteins placed by automatic annotation (unreviewed entries).

Member: 3-hydroxyacyl-CoA dehydrogenase (EC 1.1.1.35). Genes: CYR75_03300 (A0A2K9MCT6), CYR75_10955 (A0A2K9MGJ5), CYR75_13510 (A0A2K9MKN9), CYR75_15655 (A0A2K9ML75)
  a (3S)-3-hydroxyacyl-CoA + NAD(+) = a 3-oxoacyl-CoA + NADH + H(+) [RHEA:22432]
